# Fructose and mannose metabolism - Leucobacter muris
KEGG pathway leu00051
Organism: Leucobacter muris (Prokaryotes > Bacteria > Actinomycetota > Leucobacter)
Genes are placed on KEGG's reference pathway by orthology. The organism may not use every step.
Only part of this genome's gene assignments is listed here.
Class: Metabolism > Carbohydrate metabolism

Reactions:
D-Fructose 6-phosphate <=> D-Mannose 6-phosphate. D-Mannose 6-phosphate <=> D-Fructose 6-phosphate (R00772, EC 5.3.1.8). Catalysed by mannose-6-phosphate isomerase: manA (Leucomu_01820).
D-Fructose 6-phosphate => D-Fructose 1,6-bisphosphate. ATP + D-Fructose 6-phosphate <=> ADP + D-Fructose 1,6-bisphosphate (R00756, EC 2.7.1.11). Catalysed by ATP-dependent phosphofructokinase / diphosphate-dependent phosphofructokinase: Leucomu_01840.
D-Fructose 1,6-bisphosphate => D-Fructose 6-phosphate. D-Fructose 1,6-bisphosphate + H2O <=> D-Fructose 6-phosphate + Orthophosphate (R00762, EC 3.1.3.11). Catalysed by fructose-1,6-bisphosphatase II: glpX (Leucomu_03290).
D-Fructose 6-phosphate <=> D-Fructose 1,6-bisphosphate. Diphosphate + D-Fructose 6-phosphate <=> Orthophosphate + D-Fructose 1,6-bisphosphate (R00764, EC 2.7.1.90). Catalysed by ATP-dependent phosphofructokinase / diphosphate-dependent phosphofructokinase: Leucomu_01840.
D-Fructose 1,6-bisphosphate <=> D-Glyceraldehyde 3-phosphate. D-Fructose 1,6-bisphosphate <=> Glycerone phosphate + D-Glyceraldehyde 3-phosphate (R01068, EC 4.1.2.13). Catalysed by fructose-bisphosphate aldolase, class II: Leucomu_03285.
D-Glyceraldehyde 3-phosphate <=> Glycerone phosphate (R01015, EC 5.3.1.1). Catalysed by triosephosphate isomerase (TIM): Leucomu_08155.
D-Fructose 1-phosphate <=> Glycerone phosphate + D-Glyceraldehyde (R02568, EC 4.1.2.13). Catalysed by fructose-bisphosphate aldolase, class II: Leucomu_03285.
L-Rhamnose <=> L-Rhamnulose (R02437, EC 5.3.1.14). Catalysed by L-rhamnose isomerase / sugar isomerase: rhaI (Leucomu_14310).
D-Allose 6-phosphate <=> D-Allulose 6-phosphate (R09030, EC 5.3.1.6). Catalysed by ribose 5-phosphate isomerase B: Leucomu_06685.

Modules complete in this genome:
GDP-Man biosynthesis, Fru-6P => GDP-Man (M01000)
